Tricarboxylic acid cycle in Mycolicibacterium canariasense

Class: Carbohydrate metabolism. Proteins placed by automatic annotation (unreviewed entries).

Sub-pathway: succinyl-CoA from 2-oxoglutarate (dehydrogenase route)
Step 1 of 1: dihydrolipoyllysine-residue succinyltransferase (EC 2.3.1.61); oxoglutarate dehydrogenase (succinyl-transferring) (EC 1.2.4.2); 2-hydroxy-3-oxoadipate synthase (EC 2.2.1.5); 2-oxoglutarate decarboxylase (EC 4.1.1.71). Genes: RMCC_5389 (A0A100WIA7)
  N(6)-[(R)-dihydrolipoyl]-L-lysyl-[protein] + succinyl-CoA = N(6)-[(R)-S(8)-succinyldihydrolipoyl]-L-lysyl-[protein] + CoA [RHEA:15213]
  N(6)-[(R)-lipoyl]-L-lysyl-[protein] + 2-oxoglutarate + H(+) = N(6)-[(R)-S(8)-succinyldihydrolipoyl]-L-lysyl-[protein] + CO2 [RHEA:12188]
  glyoxylate + 2-oxoglutarate + H(+) = 2-hydroxy-3-oxoadipate + CO2 [RHEA:14341]
  2-oxoglutarate + H(+) = succinate semialdehyde + CO2 [RHEA:10524]

Sub-pathway: succinate from succinyl-CoA (ligase route)
Step 1 of 1: succinate--CoA ligase (ADP-forming) (EC 6.2.1.5); succinate--CoA ligase (GDP-forming) (EC 6.2.1.4). Genes: sucD (RMCC_5582, A0A100WHB1), sucC (RMCC_5583, A0A100WIV3)
  succinate + ATP + CoA = succinyl-CoA + ADP + phosphate [RHEA:17661]
  GTP + succinate + CoA = succinyl-CoA + GDP + phosphate [RHEA:22120]

Sub-pathway: fumarate from succinate (eukaryal route)
Step 1 of 1: succinate dehydrogenase (EC 1.3.5.1). Genes: RMCC_6067 (A0A100WIT2)
  a quinone + succinate = fumarate + a quinol [RHEA:40523]

Sub-pathway: (S)-malate from fumarate
Step 1 of 1: fumarate hydratase (EC 4.2.1.2). Genes: fumC (RMCC_4351, A0A117IB63)
  (S)-malate = fumarate + H2O [RHEA:12460]

Sub-pathway: oxaloacetate from (S)-malate (quinone route)
Step 1 of 1: malate dehydrogenase (quinone) (EC 1.1.5.4). Genes: mqo (RMCC_2244, A0A100WC65)
  (S)-malate + a quinone = a quinol + oxaloacetate [RHEA:46012]

Sub-pathway: isocitrate from oxaloacetate
Step 1 of 2: citrate synthase (unknown stereospecificity) (EC 2.3.3.16); citrate (Si)-synthase (EC 2.3.3.1). Genes: RMCC_3632 (A0A100WED5), RMCC_3499 (A0A100WER6), RMCC_6028 (A0A117IC79)
  oxaloacetate + acetyl-CoA + H2O = citrate + CoA + H(+) [RHEA:16845]
Step 2 of 2: aconitate hydratase (EC 4.2.1.3); 2-methylisocitrate dehydratase (EC 4.2.1.99). Genes: RMCC_1140 (A0A124E1M7)
  citrate = D-threo-isocitrate [RHEA:10336]
  (2S,3R)-3-hydroxybutane-1,2,3-tricarboxylate = 2-methyl-cis-aconitate + H2O [RHEA:17941]

Not placed at a step:
Other members. Genes: RMCC_3503 (A0A100WE16), RMCC_6029 (A0A117IC70)
